Organism: Pseudomonas laurylsulfativorans. Proteins placed by automatic annotation (unreviewed entries).

Sub-pathway: L-methionine from S-methyl-5-thio-alpha-D-ribose 1-phosphate
Step 1 of 6: S-methyl-5-thioribose-1-phosphate isomerase (EC 5.3.1.23). Genes: mtnA (B0D71_24075, A0A2S3VIJ3)
  5-(methylsulfanyl)-alpha-D-ribose 1-phosphate = 5-(methylsulfanyl)-D-ribulose 1-phosphate [RHEA:19989]
  5-deoxy-alpha-D-ribose 1-phosphate = 5-deoxy-D-ribulose 1-phosphate [RHEA:61296]
Step 2 of 6: methylthioribulose 1-phosphate dehydratase (EC 4.2.1.109). Genes: mtnB (B0D71_11295, A0A2S3VPZ9)
  5-(methylsulfanyl)-D-ribulose 1-phosphate = 5-methylsulfanyl-2,3-dioxopentyl phosphate + H2O [RHEA:15549]
Step 3 of 6: acireductone synthase (EC 3.1.3.77). Genes: mtnC (B0D71_11305, A0A2S3VQ11)
  5-methylsulfanyl-2,3-dioxopentyl phosphate + H2O = 1,2-dihydroxy-5-(methylsulfanyl)pent-1-en-3-one + phosphate [RHEA:21700]
Step 5 of 6: acireductone dioxygenase (Ni(2+)-requiring) (EC 1.13.11.53); acireductone dioxygenase (Fe(2+)-requiring) (EC 1.13.11.54). Genes: mtnD (B0D71_11300, A0A2S3VQT6)
  1,2-dihydroxy-5-(methylsulfanyl)pent-1-en-3-one + O2 = 3-(methylsulfanyl)propanoate + CO + formate + 2 H(+) [RHEA:14161]
  1,2-dihydroxy-5-(methylsulfanyl)pent-1-en-3-one + O2 = 4-methylsulfanyl-2-oxobutanoate + formate + 2 H(+) [RHEA:24504]

Pathway: L-methionine biosynthesis via salvage pathway (amino-acid biosynthesis) in Pseudomonas laurylsulfativorans.
